Organism: Shewanella oneidensis MR-1
Source: SONE211586Cyc 22.5 (computationally predicted pathway/genome database)

Reaction steps:
1. glycine + a [glycine-cleavage complex H protein] N6-[(R)-lipoyl]-L-lysine + H+ <=> a [glycine-cleavage complex H protein] N6-aminomethyldihydrolipoyl-L-lysine + CO2 (EC 1.4.4.2)
   enzyme: glycine dehydrogenase (decarboxylating) GcvP, encoded by gcvP (SO_0781); located in cytosol
   follows step 3
2. a [glycine-cleavage complex H protein] N6-aminomethyldihydrolipoyl-L-lysine + a tetrahydrofolate <=> a [glycine-cleavage complex H protein] N6-dihydrolipoyl-L-lysine + a 5,10-methylenetetrahydrofolate + ammonium (EC 2.1.2.10)
   enzyme: aminomethyltransferase GcvT, encoded by gcvT (SO_0779); located in cytosol
3. a [glycine-cleavage complex H protein] N6-dihydrolipoyl-L-lysine + NAD+ <=> a [glycine-cleavage complex H protein] N6-[(R)-lipoyl]-L-lysine + NADH + H+ (EC 1.8.1.4)
   enzyme: dihydrolipoamide dehydrogenase LpdA, encoded by lpdA (SO_0426); located in cytosol

Genes (3): gcvP, gcvT, lpdA

Pathway name: glycine cleavage

Identifier: GLYCLEAV-PWY
Synonyms: glycine cleavage system; glycine decarboxylase complex; gcv system; glycine cleavage complex
Pathway class: Glycine Degradation
Evidence: computational
